FAD biosynthesis in Treponema ruminis

Class: Cofactor biosynthesis. Proteins placed by automatic annotation (unreviewed entries).

Sub-pathway: FAD from FMN
Step 1 of 1: FAD synthase (EC 2.7.7.2). Genes: truB (HNP76_000800, A0A7W8G843)
  FMN + ATP + H(+) = FAD + diphosphate [RHEA:17237]
